A KEGG organism pathway
Organism: Candidatus Thiothrix putei (Prokaryotes > Bacteria > other Gammaproteobacteria > Thiothrix)
Derived from the reference map by orthology, which does not show that the pathway is active here.
Only part of this genome's gene assignments is listed here.

Reaction sequence 1 (genes listed for only part of it)
(1) Oxaloacetate + Propanoyl-CoA <=> 2-Methylcitrate. 2-Methylcitrate + CoA <=> Propanoyl-CoA + Oxaloacetate + H2O (R00931, EC 2.3.3.5). Catalysed by 2-methylcitrate synthase: prpC (QJT81_06455).
(2) 2-Methylcitrate => 2-Methyl-trans-aconitate. 2-Methylcitrate <=> 2-Methyl-trans-aconitate + H2O (R11263, EC 4.2.1.117). Catalysed by 2-methylcitrate dehydratase (2-methyl-trans-aconitate forming): acnD (QJT81_06450).
(3) 2-Methyl-trans-aconitate <=> (Z)-But-2-ene-1,2,3-tricarboxylate (R11264, EC 5.3.3.-). Catalysed by 2-methylaconitate isomerase: prpF (QJT81_06445).
(4) (Z)-But-2-ene-1,2,3-tricarboxylate <=> (2S,3R)-3-Hydroxybutane-1,2,3-tricarboxylate. (2S,3R)-3-Hydroxybutane-1,2,3-tricarboxylate <=> (Z)-But-2-ene-1,2,3-tricarboxylate + H2O (R04425, EC 4.2.1.99). Catalysed by aconitate hydratase 2 / 2-methylisocitrate dehydratase: acnB (QJT81_13265).
(5) (2S,3R)-3-Hydroxybutane-1,2,3-tricarboxylate <=> Succinate. (2S,3R)-3-Hydroxybutane-1,2,3-tricarboxylate <=> Pyruvate + Succinate (R00409, EC 4.1.3.30). Catalysed by isocitrate/methylisocitrate lyase: aceA (QJT81_10175); methylisocitrate lyase: prpB (QJT81_06460).
(6) Succinate => Fumarate. Quinone + Succinate <=> Hydroquinone + Fumarate (R02164, EC 1.3.5.1). Catalysed by succinate dehydrogenase flavoprotein subunit: sdhA (QJT81_08800); succinate dehydrogenase cytochrome b subunit: sdhC (QJT81_08810); succinate dehydrogenase membrane anchor subunit: sdhD (QJT81_08805).
(7) Fumarate => (S)-Malate. Reaction R01082.
(8) (S)-Malate => Oxaloacetate. (S)-Malate + Quinone <=> Oxaloacetate + Hydroquinone (R00361, EC 1.1.5.4). Catalysed by malate dehydrogenase (quinone): mqo (QJT81_10170).

Further reactions
- Propanoyl-CoA <=> Propionyladenylate. Propionyladenylate + CoA <=> AMP + Propanoyl-CoA (R00926, EC 6.2.1.1). Catalysed by acetyl-CoA synthetase: acs (QJT81_04755).
- Propionyladenylate <=> Propanoate. ATP + Propanoate <=> Diphosphate + Propionyladenylate (R01354, EC 6.2.1.1). Catalysed by acetyl-CoA synthetase: acs.
- Propanoyl-CoA => 2-Oxobutanoate. 2 Oxidized ferredoxin + 2-Oxobutanoate + CoA <=> 2 Reduced ferredoxin + Propanoyl-CoA + CO2 + 2 H+ (R01199, EC 1.2.7.1). Catalysed by pyruvate ferredoxin oxidoreductase beta subunit: QJT81_21355; pyruvate ferredoxin oxidoreductase gamma subunit: QJT81_21345.
- Propanoyl phosphate <=> Propanoyl-CoA. Propanoyl-CoA + Orthophosphate <=> Propanoyl phosphate + CoA (R00921, EC 2.3.1.8). Catalysed by phosphate acetyltransferase: pta (QJT81_08685).
- Enzyme N6-(dihydrolipoyl)lysine => Enzyme N6-(lipoyl)lysine. Enzyme N6-(dihydrolipoyl)lysine + NAD+ <=> Enzyme N6-(lipoyl)lysine + NADH + H+ (R07618, EC 1.8.1.4). Catalysed by dihydrolipoyl dehydrogenase: lpdA (QJT81_13285), lpdA (QJT81_13600).
- Acetyl-CoA => Malonyl-CoA. ATP + Acetyl-CoA + HCO3- <=> ADP + Orthophosphate + Malonyl-CoA (R00742, EC 6.4.1.2). Catalysed by acetyl-CoA carboxylase, biotin carboxylase subunit: accC (QJT81_16085); acetyl-CoA carboxylase carboxyl transferase subunit beta: accD (QJT81_05860); acetyl-CoA carboxylase biotin carboxyl carrier protein: accB (QJT81_16080).
- Succinate <=> Succinyl-CoA. ATP + Succinate + CoA <=> ADP + Orthophosphate + Succinyl-CoA (R00405, EC 6.2.1.5). Catalysed by succinyl-CoA synthetase alpha subunit: sucD (QJT81_13275); succinyl-CoA synthetase beta subunit: sucC (QJT81_13280).

This pathway is Propanoate metabolism - Candidatus Thiothrix putei.
KEGG pathway tput00640
Class: Metabolism > Carbohydrate metabolism

Modules complete in this genome
- Methylcitrate cycle (M00982)
